EMBL GEMs Rhodospirillum rubrum ATCC 11170: Murein Recycling
Organism: Rhodospirillum rubrum ATCC 11170
31 reactions and 24 genes.
The model file names no subsystems; reactions are grouped by the subsystem or pathway that their identifiers have in BiGG, VMH, KEGG or MetaCyc, so a group may be only a fragment of its pathway.

1. D-alanine-D-alanine dipeptidase, EC 3.4.13.22
   D-Alanyl-D-alanine + H2O => 2 D-Alanine  (cytosol)
   Genes: YP_428843.1

2. Murein D,D-endopeptidase (murein5px4p) (periplasm)
   H2O + Two disacharide linked murein units, pentapeptide crosslinked tetrapeptide (A2pm->D-ala) (middle of chain) => Two linked disacharide pentapeptide and tetrapeptide murein units (uncrosslinked, middle of chain)  (periplasm)
   Genes: YP_425224.1

3. Murein D,D-endopeptidase (murein4px4px4p) (periplasm)
   H2O + Three disacharide linked murein units (tetrapeptide crosslinked tetrapeptide (A2pm->D-ala) & tetrapeptide corsslinked tetrapeptide (A2pm->D-ala)) (middle of chain) => Three disacharide linked murein units (tetrapeptide crosslinked tetrapeptide (A2pm->D-ala), one uncrosslinked tetrapaptide) (middle of chain)  (periplasm)
   Genes: YP_425224.1

4. Murein lytic transglycosylase (murein4px4p4p) (periplasm)
   Three disacharide linked murein units (tetrapeptide crosslinked tetrapeptide (A2pm->D-ala), one uncrosslinked tetrapaptide) (middle of chain) => N-Acetyl-D-glucosamine(anhydrous)N-Acetylmuramyl-tetrapeptide + Two disacharide linked murein units, tetrapeptide corsslinked tetrapeptide (A2pm->D-ala) (middle of chain)  (periplasm)
   Genes: YP_425269.1 or YP_425359.1 or YP_426793.1 or YP_426953.1 or YP_428688.1

5. N-Acetyl-D-glucosamine(anhydrous)N-Acetylmuramyl-tetrapeptide amidase (periplasm)
   N-Acetyl-D-glucosamine(anhydrous)N-Acetylmuramyl-tetrapeptide + H2O => L-alanine-D-glutamate-meso-2,6-diaminoheptanedioate-D-alanine + N-Acetyl-D-glucosamine(anhydrous)N-Acetylmuramic acid  (periplasm)
   Genes: YP_427235.1

6. Tetrapeptide (LalaDgluMdapDala) transport via ABC system (periplasm)
   ATP [cytosol] + H2O [cytosol] + L-alanine-D-glutamate-meso-2,6-diaminoheptanedioate-D-alanine [periplasm] => L-alanine-D-glutamate-meso-2,6-diaminoheptanedioate-D-alanine [cytosol] + ADP [cytosol] + H+ [cytosol] + Phosphate [cytosol]
   Genes: YP_425679.1 and YP_425680.1 and YP_425681.1 and YP_425682.1 and YP_425683.1

7. Tetrapeptide L,D-carboxypeptidase
   L-alanine-D-glutamate-meso-2,6-diaminoheptanedioate-D-alanine + H2O => L-alanine-D-glutamate-meso-2,6-diaminoheptanedioate + D-Alanine  (cytosol)

8. L-alanyl-gamma-D-glutamyl-meso-diaminopimelate hydrolase
   L-alanine-D-glutamate-meso-2,6-diaminoheptanedioate + H2O => Meso-2,6-Diaminoheptanedioate + L-alanine-D-glutamate  (cytosol)

9. L-alanyl-gamma-glutamate epimerase, EC 5.1.1.20
   L-alanine-D-glutamate <=> L-alanine-L-glutamate  (cytosol)
   Genes: YP_427643.1

10. L-alanyl-gamma-L-glutamate peptidase, EC 3.4.13.18
   L-alanine-L-glutamate + H2O => L-Alanine + L-Glutamate  (cytosol)

11. UDP-N-acetylmuramate:L-alanyl-gamma-D-glutamyl-meso-diaminopimelate ligase
   L-alanine-D-glutamate-meso-2,6-diaminoheptanedioate + ATP + UDP-N-acetylmuramate => ADP + H+ + Phosphate + UDP-N-acetylmuramoyl-L-alanyl-D-gamma-glutamyl-meso-2,6-diaminopimelate  (cytosol)

12. GlcNAc-anhMurNAc transport in via proton symport (periplasm)
   N-Acetyl-D-glucosamine(anhydrous)N-Acetylmuramic acid [periplasm] + H+ [periplasm] => N-Acetyl-D-glucosamine(anhydrous)N-Acetylmuramic acid [cytosol] + H+ [cytosol]
   Genes: YP_425239.1

13. N-Acetyl-D-glucosamine(anhydrous)N-Acetylmuramyl beta -1,4-N-acetylglucosaminidase
   N-Acetyl-D-glucosamine(anhydrous)N-Acetylmuramic acid + H2O => N-Acetyl-D-glucosamine + 1,6-anhydrous-N-Acetylmuramate  (cytosol)
   Genes: YP_426864.1

14. N-acetylglucosamine kinase, EC 2.7.1.59
   N-Acetyl-D-glucosamine + ATP => N-Acetyl-D-glucosamine 6-phosphate + ADP + H+  (cytosol)

15. 1,6-anhydrous-N-Acetylmuramate kinase
   1,6-anhydrous-N-Acetylmuramate + ATP + H2O => N-acetylmuramate 6-phosphate + ADP + H+  (cytosol)
   Genes: YP_427118.1

16. GlcNAc-anhMurNAc tetrapeptide transport in via proton symport (periplasm)
   N-Acetyl-D-glucosamine(anhydrous)N-Acetylmuramyl-tetrapeptide [periplasm] + H+ [periplasm] => N-Acetyl-D-glucosamine(anhydrous)N-Acetylmuramyl-tetrapeptide [cytosol] + H+ [cytosol]
   Genes: YP_425239.1

17. N-Acetyl-D-glucosamine(anhydrous)N-Acetylmuramyl-tetrapeptide amidase
   N-Acetyl-D-glucosamine(anhydrous)N-Acetylmuramyl-tetrapeptide + H2O => L-alanine-D-glutamate-meso-2,6-diaminoheptanedioate-D-alanine + N-Acetyl-D-glucosamine(anhydrous)N-Acetylmuramic acid  (cytosol)
   Genes: YP_426048.1

18. N-Acetyl-D-glucosamine(anhydrous)N-Acetylmuramyl-tetrapeptide beta -1,4-N-acetylglucosaminidase
   N-Acetyl-D-glucosamine(anhydrous)N-Acetylmuramyl-tetrapeptide + H2O => N-Acetyl-D-glucosamine + 1,6-anhydrous-N-Acetylmuramyl-tetrapeptide  (cytosol)
   Genes: YP_426864.1

19. Anhydrous-N-Acetylmuramyl-tetrapeptide amidase
   1,6-anhydrous-N-Acetylmuramyl-tetrapeptide + H2O => L-alanine-D-glutamate-meso-2,6-diaminoheptanedioate-D-alanine + 1,6-anhydrous-N-Acetylmuramate  (cytosol)
   Genes: YP_426048.1

20. Murein D,D-endopeptidase (murein4px4p) (periplasm)
   H2O + Two disacharide linked murein units, tetrapeptide corsslinked tetrapeptide (A2pm->D-ala) (middle of chain) => Two linked disacharide tetrapeptide murein units (uncrosslinked, middle of chain)  (periplasm)
   Genes: YP_425224.1

21. Murein lytic transglycosylase (murein4p4p) (periplasm)
   Two linked disacharide tetrapeptide murein units (uncrosslinked, middle of chain) => 2 N-Acetyl-D-glucosamine(anhydrous)N-Acetylmuramyl-tetrapeptide  (periplasm)
   Genes: YP_425269.1 or YP_425359.1 or YP_426793.1 or YP_426953.1 or YP_428688.1

22. Murein L,D-endopeptidase (murein3px3p) (periplasm)
   H2O + Two disacharide linked murein units, tripeptide crosslinked tripeptide (A2pm->A2pm) (middle of chain) => Two linked disacharide tripeptide murein units (uncrosslinked, middle of chain)  (periplasm)
   Genes: YP_426854.1 or YP_426955.1 or YP_427537.1 or YP_427705.1 or YP_428054.1 or YP_428055.1

23. Murein lytic transglycosylase (murein3p3p) (periplasm)
   Two linked disacharide tripeptide murein units (uncrosslinked, middle of chain) => 2 N-Acetyl-D-glucosamine(anhydrous)N-Acetylmuramyl-tripeptide  (periplasm)
   Genes: YP_425269.1 or YP_425359.1 or YP_426793.1 or YP_426953.1 or YP_428688.1

24. N-Acetyl-D-glucosamine(anhydrous)N-Acetylmuramyl-tripeptide amidase (periplasm)
   N-Acetyl-D-glucosamine(anhydrous)N-Acetylmuramyl-tripeptide + H2O => L-alanine-D-glutamate-meso-2,6-diaminoheptanedioate + N-Acetyl-D-glucosamine(anhydrous)N-Acetylmuramic acid  (periplasm)
   Genes: YP_427235.1

25. Tripeptide (LalaDgluMdap) transport via ABC system (periplasm)
   ATP [cytosol] + H2O [cytosol] + L-alanine-D-glutamate-meso-2,6-diaminoheptanedioate [periplasm] => L-alanine-D-glutamate-meso-2,6-diaminoheptanedioate [cytosol] + ADP [cytosol] + H+ [cytosol] + Phosphate [cytosol]
   Genes: YP_425679.1 and YP_425680.1 and YP_425681.1 and YP_425682.1 and YP_425683.1

26. GlcNAc-anhMurNAc tripeptide transport in via proton symport (periplasm)
   N-Acetyl-D-glucosamine(anhydrous)N-Acetylmuramyl-tripeptide [periplasm] + H+ [periplasm] => N-Acetyl-D-glucosamine(anhydrous)N-Acetylmuramyl-tripeptide [cytosol] + H+ [cytosol]
   Genes: YP_425239.1

27. N-Acetyl-D-glucosamine(anhydrous)N-Acetylmuramyl-tripeptide amidase
   N-Acetyl-D-glucosamine(anhydrous)N-Acetylmuramyl-tripeptide + H2O => L-alanine-D-glutamate-meso-2,6-diaminoheptanedioate + N-Acetyl-D-glucosamine(anhydrous)N-Acetylmuramic acid  (cytosol)
   Genes: YP_426048.1

28. N-Acetyl-D-glucosamine(anhydrous)N-Acetylmuramyl-tripeptide beta -1,4-N-acetylglucosaminidase
   N-Acetyl-D-glucosamine(anhydrous)N-Acetylmuramyl-tripeptide + H2O => N-Acetyl-D-glucosamine + 1,6-anhydrous-N-Acetylmuramyl-tripeptide  (cytosol)
   Genes: YP_426864.1

29. Anhydrous-N-Acetylmuramyl-tripeptide amidase
   1,6-anhydrous-N-Acetylmuramyl-tripeptide + H2O => L-alanine-D-glutamate-meso-2,6-diaminoheptanedioate + 1,6-anhydrous-N-Acetylmuramate  (cytosol)
   Genes: YP_426048.1

30. Murein L,D-endopeptidase (murein5px3p) (periplasm)
   H2O + Two disacharide linked murein units, pentapeptide corsslinked tripeptide (A2pm->A2pm) (middle of chain) => Two linked disacharide pentapeptide and tripeptide murein units (uncrosslinked, middle of chain)  (periplasm)
   Genes: YP_426854.1 or YP_426955.1 or YP_427537.1 or YP_427705.1 or YP_428054.1 or YP_428055.1

31. Murein lytic transglycosylase (murein4p3p) (periplasm)
   Two linked disacharide tetrapeptide and tripeptide murein units (uncrosslinked, middle of chain) => N-Acetyl-D-glucosamine(anhydrous)N-Acetylmuramyl-tripeptide + N-Acetyl-D-glucosamine(anhydrous)N-Acetylmuramyl-tetrapeptide  (periplasm)
   Genes: YP_425269.1 or YP_425359.1 or YP_426793.1 or YP_426953.1 or YP_428688.1

Genes: YP_425679.1, YP_425680.1, YP_425681.1, YP_425682.1, YP_425683.1, YP_426048.1, YP_427235.1, YP_426864.1, YP_425239.1, YP_428843.1, YP_427643.1, YP_427118.1, YP_425224.1, YP_426854.1, YP_426955.1, YP_427537.1, YP_427705.1, YP_428054.1, YP_428055.1, YP_425269.1, YP_425359.1, YP_426793.1, YP_426953.1, YP_428688.1